Selenocysteinyl-tRNA(Sec) biosynthesis in Streptomyces turgidiscabies Car8

Class: Aminoacyl-tRNA biosynthesis. Proteins placed by automatic annotation (unreviewed entries).

Sub-pathway: L-seryl-tRNA(Sec) from L-serine and tRNA(Sec)
Step 1 of 1: serine--tRNA ligase (EC 6.1.1.11). Genes: serS (STRTUCAR8_05693, L7EU48)
  tRNA(Ser) + L-serine + ATP = L-seryl-tRNA(Ser) + AMP + diphosphate + H(+) [RHEA:12292]
  tRNA(Sec) + L-serine + ATP = L-seryl-tRNA(Sec) + AMP + diphosphate + H(+) [RHEA:42580]
